Pathway: Lysine degradation - Ascidia mentula (solitary sea squirt)
KEGG pathway amen00310
Organism: Ascidia mentula (solitary sea squirt)
The steps and any description are KEGG's general ones. This genome's genes are matched to them by orthology.
Only part of this genome's gene assignments is listed here.
Class: Metabolism > Amino acid metabolism

Reactions
Enzyme N6-(dihydrolipoyl)lysine => Enzyme N6-(lipoyl)lysine. Enzyme N6-(dihydrolipoyl)lysine + NAD+ <=> Enzyme N6-(lipoyl)lysine + NADH + H+ (R07618, EC 1.8.1.4). Catalysed by dihydrolipoyl dehydrogenase: LOC145903993 (145903993).
4-Trimethylammoniobutanal => 4-Trimethylammoniobutanoate. 4-Trimethylammoniobutanal + NAD+ + H2O <=> 4-Trimethylammoniobutanoate + NADH + H+ (R03283, EC 1.2.1.3, 1.2.1.47). Catalysed by aldehyde dehydrogenase family 9 member A1: LOC145913225 (145913225).
